Gut microbiome atlas model msp_0420: Porphyrin and chlorophyll metabolism
Organism: unclassified Ruminococcus (metagenomic species pangenome msp_0420)
39 reactions.
The model file names no subsystems; reactions are grouped by the subsystem or pathway that their identifiers have in BiGG, VMH, KEGG or MetaCyc, so a group may be only a fragment of its pathway.

1. 5-Aminolevulinate hydro-lyase(adding 5-aminolevulinate and, EC 4.2.1.24
   2 5-Aminolevulinate -> 2 H2O + H+ + Porphobilinogen  (cytosol)

2. Porphobilinogen ammonia-lyase (polymerizing), EC 2.5.1.61, 4.3.1.8
   H2O + 4 Porphobilinogen -> 4 NH3 + Hydroxymethylbilane  (cytosol)

3. Hydroxymethylbilane hydro-lyase(cyclizing), EC 4.2.1.75
   Hydroxymethylbilane <-> H2O + UroporphyrinogenIII  (cytosol)

4. (S)-4-Amino-5-oxopentanoate 4,5-aminomutase, EC 5.4.3.8
   5-Aminolevulinate <-> L-Glutamate1-semialdehyde  (cytosol)

5. L-glutamate-semialdehyde: NADP+, EC 1.2.1.70
   NADPH + H+ + L-Glutamyl-tRNA-Glu <-> NADP + L-Glutamate1-semialdehyde + tRNA-Glu  (cytosol)

6. L-Glutamate:tRNA(Glu) ligase (AMP-forming), EC 6.1.1.17, 6.1.1.24
   ATP + L-Glutamate + H+ + tRNA-Glu -> PPi + AMP + L-Glutamyl-tRNA-Glu  (cytosol)

7. S-Adenosyl-L-methionine:uroporphyrin-III C-methyltransferase, EC 4.99.1.4
   2 H+ + Siroheme -> Sirohydrochlorin + Fe2+  (cytosol)

8. S-Adenosyl-L-methionine:uroporphyrin-III C-methyltransferase, EC 1.3.1.76, 2.1.1.107
   NADH + H+ + Sirohydrochlorin -> NAD + Precorrin 2  (cytosol)

9. Protoporphyrin ferro-lyase, EC 4.99.1.1
   Protoporphyrin + Fe2+ -> Heme + 2 H+  (cytosol)

10. Mg-protoporphyrin IX magnesium-lyase, EC 6.6.1.1
   H2O + ATP + Mg + Protoporphyrin <-> ADP + Phosphate + 3 H+ + Mg-protoporphyrin IX  (cytosol)

11. Nicotinate-nucleotide:dimethylbenzimidazole, EC 2.4.2.21
   Nicotinate ribonucleotide + Dimethylbenzimidazole <-> H+ + Niacin + alpha-Ribazole 5'-phosphate  (cytosol)

12. alpha-ribazole 5-phosphate phosphatase, EC 3.1.3.73
   H2O + alpha-Ribazole 5'-phosphate -> Phosphate + H+ + alpha-Ribazole  (cytosol)

13. Adenosylcobalamin 5'-phosphate synthase, EC 2.7.8.26
   alpha-Ribazole + Adenosylcobinamide-GDP <-> GMP + Calomide  (cytosol)

14. cob(I)alamin adenosyltransferase, EC 2.5.1.17
   ATP + Cbl <-> Calomide + Triphosphate  (cytosol)

15. ATP:cob(I)yrinic acid-a,c-diamide Cobeta-adenosyltransferase, EC 2.5.1.17
   Triphosphate + Adenosyl cobyrinate diamide -> ATP + Cob(I)yrinate diamide  (cytosol)

16. ATP:cobinamide Cobeta-adenosyltransferase, EC 2.5.1.17
   Triphosphate + Adenosyl cobinamide -> ATP + Cobinamide  (cytosol)

17. precorrin-6Y:NADP+ oxidoreductase, EC 1.3.1.54
   NADP + Precorrin 6B <-> NADPH + H+ + Precorrin 6A  (cytosol)

18. adenosylcobyric acid synthase (glutamine-hydrolysing), EC 6.3.5.10
   4 H2O + 4 ATP + 4 L-Glutamine + Adenosyl cobyrinate diamide <-> 4 ADP + 4 Phosphate + 4 L-Glutamate + 4 H+ + Adenosylcobyric acid  (cytosol)

19. rxn06887, EC 6.3.5.9
   2 H2O + 2 ATP + 2 L-Glutamine + Hydrogenobyrinate <-> 2 ADP + 2 Phosphate + 2 L-Glutamate + 2 H+ + Hydrogenobyrinate diamide  (cytosol)

20. rxn06979, EC 6.3.1.-
   2 H2O + 2 ATP + 2 L-Glutamine + Cobyrinate <-> 2 ADP + 2 Phosphate + 2 L-Glutamate + 2 H+ + Cob(II)yrinate diamide  (cytosol)

21. cobaltochelatase, EC 6.6.1.2
   H2O + ATP + Co2+ + Hydrogenobyrinate diamide <-> ADP + Phosphate + 2 H+ + Cob(II)yrinate diamide  (cytosol)

22. adenosylcobyric acid:(R)-1-aminopropan-2-yl phosphate ligase, EC 6.3.1.10
   ATP + (R)-1-Aminopropan-2-yl phosphate + Adenosylcobyric acid <-> ADP + Phosphate + 2 H+ + Adenosyl cobinamide phosphate  (cytosol)

23. Adenosyl cobinamide kinase, EC 2.7.1.156
   ADP + H+ + Adenosyl cobinamide phosphate -> ATP + Adenosyl cobinamide  (cytosol)

24. adenosylcobyric acid:(R)-1-aminopropan-2-ol ligase (ADP-forming), EC 6.3.1.10
   ADP + Phosphate + H+ + Adenosyl cobinamide -> ATP + 1-Aminopropan-2-ol + Adenosylcobyric acid  (cytosol)

25. Adenosyl cobinamide phosphate guanyltransferase, EC 2.7.7.62
   GTP + H+ + Adenosyl cobinamide phosphate <-> PPi + Adenosylcobinamide-GDP  (cytosol)

26. rxn04413, EC 2.7.1.156
   GDP + H+ + Adenosyl cobinamide phosphate -> GTP + Adenosyl cobinamide  (cytosol)

27. sirohydrochlorin cobalt-lyase, EC 4.99.1.3
   Cobalt-precorrin 2 -> 2 H+ + Co2+ + Sirohydrochlorin  (cytosol)

28. precorrin-6A reductase, EC 1.3.1.54
   NADPH + H+ + Cobalt-precorrin 6 <-> NADP + Cobalt-precorrin 6B  (cytosol)

29. precorrin-8X methylmutase, EC 5.4.1.2
   Cobalt-precorrin 8 <-> Cobyrinate  (cytosol)

30. L-threonine-O-3-phosphate carboxy-lyase, EC 4.1.1.81
   H+ + L-Threonine phosphate -> CO2 + (R)-1-Aminopropan-2-yl phosphate  (cytosol)

31. S-Adenosyl-L-methionine:1-precorrin-6Y C5,15-methyltransferase, EC 2.1.1.132
   2 S-Adenosyl-L-methionine + Precorrin 6B <-> CO2 + 2 S-Adenosyl-homocysteine + 2 H+ + Precorrin 8  (cytosol)

32. S-Adenosyl-L-methionine:precorrin-3B C17-methyltransferase, EC 2.1.1.131
   S-Adenosyl-L-methionine + Precorrin 3B <-> S-Adenosyl-homocysteine + 2 H+ + Precorrin 4  (cytosol)

33. S-adenosyl-L-methionine:precorrin-4 C11 methyltransferase, EC 2.1.1.133
   S-Adenosyl-L-methionine + Precorrin 4 <-> S-Adenosyl-homocysteine + H+ + Precorrin 5  (cytosol)

34. precorrin-3B C17-methyltransferase, EC 2.1.1.131
   S-Adenosyl-L-methionine + Cobalt-precorrin 3 <-> S-Adenosyl-homocysteine + H+ + Cobalt-precorrin 4  (cytosol)

35. cobalt-precorrin-4 methyltransferase, EC 2.1.1.133
   S-Adenosyl-L-methionine + Cobalt-precorrin 4 <-> S-Adenosyl-homocysteine + Cobalt-precorrin 5  (cytosol)

36. rxn07587, EC 2.1.1.195
   S-Adenosyl-homocysteine + H+ + Cobalt-precorrin 6 -> S-Adenosyl-L-methionine + Cobalt-precorrin 5B  (cytosol)

37. coproporphyrinogen-III:S-adenosyl-L-methionine, EC 1.3.99.22
   2 S-Adenosyl-L-methionine + CoproporphyrinogenIII <-> 2 CO2 + 2 L-Methionine + ProtoporphyrinogenIX + 2 5'-Deoxyadenosine  (cytosol)

38. rxn07586, EC 3.7.1.12
   H+ + Acetaldehyde + Cobalt-precorrin 5B -> H2O + Cobalt-precorrin 5  (cytosol)

39. Precorrin 8X 11,12-methylmutase, EC 5.4.1.2
   H+ + Precorrin 8 <-> Hydrogenobyrinate  (cytosol)